Path2Models BMID000000140799: Cyanoamino acid metabolism
Organism: Arabidopsis thaliana
18 reactions and 51 genes.
The model assigns no subsystems; reactions are grouped by the KEGG pathway of their KEGG reaction, so a group may be only a fragment of its pathway. Arrows are two-way because the pipeline did not curate directions.

- (6R)-5,10-methylenetetrahydrofolate + H2O + glycine <-> L-serine + (6S)-5,6,7,8-tetrahydrofolate in the intracellular. 5,10-Methylenetetrahydrofolate:glycine hydroxymethyltransferase (EC 2.1.2.1), encoded by SHM6 [AT1G22020] or SHM7 [AT1G36370] or EDA36 [AT4G13890] or SHM4 [AT4G13930] or SHM3 [AT4G32520] or SHM1 [AT4G37930] or SHM2 [AT5G26780] or AT1G11860. KEGG R00945.
- H(+) + 2 H2O + alpha-aminopropionitrile <-> NH4(+) + alanine in the intracellular. alpha-Aminopropiononitrile aminohydrolase (EC 3.5.5.1), encoded by NIT2 [AT3G44300] or NIT1 [AT3G44310] or NIT3 [AT3G44320] or NIT4 [AT5G22300]. KEGG R03542.
- 2 H2O + gamma-Amino-gamma-cyanobutanoate <-> NH4(+) + glutamate(1-) in the intracellular. gamma-Amino-gamma-cyanobutanoate aminohydrolase (EC 3.5.5.1), encoded by NIT2 [AT3G44300] or NIT1 [AT3G44310] or NIT3 [AT3G44320] or NIT4 [AT5G22300]. KEGG R01887.
- H(+) + 3-cyano-L-alaninate + 2 H2O <-> NH4(+) + L-aspartate(1-) in the intracellular. 3-Cyano-L-alanine aminohydrolase (EC 3.5.5.4), encoded by NIT4 [AT5G22300]. KEGG R00486.
- H(+) + diphosphate(3-) + AMP + L-asparagine zwitterion <-> NH4(+) + ATP + L-aspartate(1-) in the intracellular. L-aspartate:ammonia ligase (AMP-forming) (EC 6.3.1.1, 6.3.5.4), encoded by ASN1 [AT3G47340] or ASN3 [AT5G10240] or ASN2 [AT5G65010]. KEGG R00483.
- NH4(+) + L-aspartate(1-) <-> L-asparagine zwitterion + H2O in the intracellular. L-Asparagine amidohydrolase (EC 3.5.1.1, 3.5.1.38, 3.5.5.4), encoded by ASN1 [AT3G47340] or ASN3 [AT5G10240] or ASN2 [AT5G65010]. KEGG R00485.
- formamide + H2O <-> NH4(+) + formate in the intracellular. Formamide amidohydrolase (EC 3.5.1.49), encoded by AT4G37550 or AT4G37560. KEGG R00524.
- H2O + gamma-Glutamyl-beta-cyanoalanine <-> H(+) + 3-cyano-L-alaninate + L-glutamate in the intracellular. (5-Glutamyl)-peptide:amino-acid 5-glutamyltransferase (EC 2.3.2.2), encoded by GGT3 [AT1G69820] or GGT4 [AT4G29210] or GGT1 [AT4G39640] or GGT2 [AT4G39650]. KEGG R03970.
- H2O + gamma-glutamyl-beta-aminopropiononitrile <-> β-aminopropionitrile + L-glutamate in the intracellular. gamma-Glutamyl-beta-aminopropiononitrile amidohydrolase (EC 2.3.2.2), encoded by GGT3 [AT1G69820] or GGT4 [AT4G29210] or GGT1 [AT4G39640] or GGT2 [AT4G39650]. KEGG R03971.
- H2O + linamarin <-> beta-D-glucose + 2-hydroxy-2-methylpropanenitrile in the intracellular. RXN-5341.c (EC 3.2.1.21), encoded by BXL2 [AT1G02640] or BGLU40 [AT1G26560] or BGLU46 [AT1G61820] or BGLU21 [AT1G66270] or BGLU22 [AT1G66280] or ATA27 [AT1G75940] or BGLU14 [AT2G25630] or BGLU33 [AT2G32860] or BGLU15 [AT2G44450] or BGLU28 [AT2G44460] or BGLU29 [AT2G44470] or BGLU17 [AT2G44480] or PEN2 [AT2G44490] or BGLU25 [AT3G03640] or PYK10 [AT3G09260] or BGLU44 [AT3G18080] or BGLU19 [AT3G21370] or AT3G47000 or AT3G47050 or BGLU16 [AT3G60130] or DIN2 [AT3G60140] or AT5G20940 or AT5G20950 or BGLU24 [AT5G28510] or BGLU42 [AT5G36890] or BGLU12 [AT5G42260] or BGLU13 [AT5G44640] or BGLU41 [AT5G54570]. KEGG R10040.
- beta-D-glucose + (2R)-2-hydroxy-2-methylbutanenitrile <-> lotaustralin + H2O in the intracellular. RXN-9674.c (EC 3.2.1.21), encoded by BXL2 [AT1G02640] or BGLU40 [AT1G26560] or BGLU46 [AT1G61820] or BGLU21 [AT1G66270] or BGLU22 [AT1G66280] or ATA27 [AT1G75940] or BGLU14 [AT2G25630] or BGLU33 [AT2G32860] or BGLU15 [AT2G44450] or BGLU28 [AT2G44460] or BGLU29 [AT2G44470] or BGLU17 [AT2G44480] or PEN2 [AT2G44490] or BGLU25 [AT3G03640] or PYK10 [AT3G09260] or BGLU44 [AT3G18080] or BGLU19 [AT3G21370] or AT3G47000 or AT3G47050 or BGLU16 [AT3G60130] or DIN2 [AT3G60140] or AT5G20940 or AT5G20950 or BGLU24 [AT5G28510] or BGLU42 [AT5G36890] or BGLU12 [AT5G42260] or BGLU13 [AT5G44640] or BGLU41 [AT5G54570]. KEGG R10039.
- H2O + dhurrin <-> beta-D-glucose + (S)-4-hydroxymandelonitrile in the intracellular. RXN-9588.c (EC 3.2.1.-, 3.2.1.21), encoded by BXL2 [AT1G02640] or BGLU40 [AT1G26560] or BGLU46 [AT1G61820] or BGLU21 [AT1G66270] or BGLU22 [AT1G66280] or ATA27 [AT1G75940] or BGLU14 [AT2G25630] or BGLU33 [AT2G32860] or BGLU15 [AT2G44450] or BGLU28 [AT2G44460] or BGLU29 [AT2G44470] or BGLU17 [AT2G44480] or PEN2 [AT2G44490] or BGLU25 [AT3G03640] or PYK10 [AT3G09260] or BGLU44 [AT3G18080] or BGLU19 [AT3G21370] or AT3G47000 or AT3G47050 or BGLU16 [AT3G60130] or DIN2 [AT3G60140] or AT5G20940 or AT5G20950 or BGLU24 [AT5G28510] or BGLU42 [AT5G36890] or BGLU12 [AT5G42260] or BGLU13 [AT5G44640] or BGLU41 [AT5G54570]. KEGG R10035.
- H2O + (R)-amygdalin <-> (R)-prunasin + D-glucopyranose in the intracellular. amygdalin beta-glucosidase (EC 3.2.1.117, 3.2.1.21), encoded by BXL2 [AT1G02640] or BGLU40 [AT1G26560] or BGLU46 [AT1G61820] or BGLU21 [AT1G66270] or BGLU22 [AT1G66280] or ATA27 [AT1G75940] or BGLU14 [AT2G25630] or BGLU33 [AT2G32860] or BGLU15 [AT2G44450] or BGLU28 [AT2G44460] or BGLU29 [AT2G44470] or BGLU17 [AT2G44480] or PEN2 [AT2G44490] or BGLU25 [AT3G03640] or PYK10 [AT3G09260] or BGLU44 [AT3G18080] or BGLU19 [AT3G21370] or AT3G47000 or AT3G47050 or BGLU16 [AT3G60130] or DIN2 [AT3G60140] or AT5G20940 or AT5G20950 or BGLU24 [AT5G28510] or BGLU42 [AT5G36890] or BGLU12 [AT5G42260] or BGLU13 [AT5G44640] or BGLU41 [AT5G54570]. KEGG R02985.
- H2O + (R)-prunasin <-> mandelonitrile + D-glucopyranose in the intracellular. (R)-Prunasin beta-D-glucohydrolase (EC 3.2.1.118, 3.2.1.21), encoded by BXL2 [AT1G02640] or BGLU40 [AT1G26560] or BGLU46 [AT1G61820] or BGLU21 [AT1G66270] or BGLU22 [AT1G66280] or ATA27 [AT1G75940] or BGLU14 [AT2G25630] or BGLU33 [AT2G32860] or BGLU15 [AT2G44450] or BGLU28 [AT2G44460] or BGLU29 [AT2G44470] or BGLU17 [AT2G44480] or PEN2 [AT2G44490] or BGLU25 [AT3G03640] or PYK10 [AT3G09260] or BGLU44 [AT3G18080] or BGLU19 [AT3G21370] or AT3G47000 or AT3G47050 or BGLU16 [AT3G60130] or DIN2 [AT3G60140] or AT5G20940 or AT5G20950 or BGLU24 [AT5G28510] or BGLU42 [AT5G36890] or BGLU12 [AT5G42260] or BGLU13 [AT5G44640] or BGLU41 [AT5G54570]. KEGG R02558.
- mandelonitrile <-> hydrogen cyanide + benzaldehyde in the intracellular. Mandelonitrile benzaldehyde-lyase (cyanide-forming) (EC 4.1.2.10, 4.1.2.47, 4.1.2.-), encoded by AT1G73050. KEGG R01767.
- H2O + N,N-dihydroxy-L-phenylalaninate + NADP(+) <-> H(+) + N-hydroxy-L-phenylalaninate + dioxygen + NADPH in the intracellular. N-hydroxy-L-phenylalanine,NADPH:oxygen oxidoreductase (N-hydroxylating) (EC 1.14.13.124), encoded by CYP79A2 [AT5G05260]. KEGG R09580.
- H2O + N-hydroxy-L-phenylalaninate + NADP(+) <-> dioxygen + NADPH + L-phenylalanine in the intracellular. L-phenylalanine,NADPH:oxygen oxidoreductase (N-hydroxylating) (EC 1.14.13.124), encoded by CYP79A2 [AT5G05260]. KEGG R09579.
- H(+) + N,N-dihydroxy-L-phenylalaninate <-> CO(2) + H2O + (E)-phenylacetaldoxime in the intracellular. R09581 (EC 1.14.13.124), encoded by CYP79A2 [AT5G05260]. KEGG R09581.

Genes: SHM6, SHM7, EDA36, SHM4, SHM3, SHM1, SHM2, AT1G11860, NIT2, NIT1, NIT3, NIT4, GGT3, GGT4, GGT1, GGT2, BXL2, BGLU40, BGLU46, BGLU21, BGLU22, ATA27, BGLU14, BGLU33, BGLU15, BGLU28, BGLU29, BGLU17, PEN2, BGLU25, PYK10, BGLU44, BGLU19, AT3G47000, AT3G47050, BGLU16, DIN2, AT5G20940, AT5G20950, BGLU24, BGLU42, BGLU12, BGLU13, BGLU41, AT1G73050, CYP79A2, AT4G37550, AT4G37560, ASN1, ASN3, ASN2